# Base excision repair - Candidatus Fluviicola riflensis
KEGG pathway flu03410
Organism: Candidatus Fluviicola riflensis (Prokaryotes > Bacteria > Bacteroidota > Fluviicola)
Derived from the reference map by orthology, which does not show that the pathway is active here.
Class: Genetic Information Processing > Replication and repair

Base excision repair (BER) is the predominant DNA damage repair pathway for the processing of small base lesions, derived from oxidation and alkylation damages. BER is normally defined as DNA repair initiated by lesion-specific DNA glycosylases and completed by either of the two sub-pathways: short-patch BER where only one nucleotide is replaced and long-patch BER where 2-13 nucleotides are replaced. Each sub-pathway of BER relies on the formation of protein complexes that assemble at the site of the DNA lesion and facilitate repair in a coordinated fashion. This process of complex formation appears to provide an increase in specificity and efficiency to the BER pathway, thereby facilitating the maintenance of genome integrity by preventing the accumulation of highly toxic repair intermediates.

Genes
nth (CHH17_09375): endonuclease III [K10773; EC 3.2.2.-, 4.2.99.18]
CHH17_11860: uracil-DNA glycosylase [K03648; EC 3.2.2.27]
mutY (CHH17_12405): A/G-specific adenine glycosylase [K03575; EC 3.2.2.31]
CHH17_05140: DNA-3-methyladenine glycosylase [K01246; EC 3.2.2.20]
xth (CHH17_13620): exodeoxyribonuclease III [K01142; EC 3.1.11.2]
CHH17_16565: DNA polymerase I [K02335; EC 2.7.7.7]
recJ (CHH17_17290): single-stranded-DNA-specific exonuclease RecJ [K07462; EC 3.1.-.-]
CHH17_11005: DNA ligase (NAD(+)) LigA [K01972; EC 6.5.1.2]
